Glutathione metabolism in Planotetraspora thailandica

Class: Sulfur metabolism. Proteins placed by automatic annotation (unreviewed entries).

Member: glutathione gamma-glutamate hydrolase (EC 3.4.19.13); gamma-glutamyltransferase (EC 2.3.2.2). Genes: ggtB (Pth03_16440, A0A8J3XUM5)
  glutathione + H2O = L-cysteinylglycine + L-glutamate [RHEA:28807]
  an S-substituted glutathione + H2O = an S-substituted L-cysteinylglycine + L-glutamate [RHEA:59468]
  an N-terminal (5-L-glutamyl)-[peptide] + an alpha-amino acid = 5-L-glutamyl amino acid + an N-terminal L-alpha-aminoacyl-[peptide] [RHEA:23904]
